A KEGG organism pathway
Organism: Sulfitobacter donghicola (Prokaryotes > Bacteria > Alphaproteobacteria > Sulfitobacter)
Genes are placed on KEGG's reference pathway by orthology. The organism may not use every step.

Reaction sequence 1 (genes listed for only part of it)
Step 1: L-Aspartate => 4-Phospho-L-aspartate. ATP + L-Aspartate <=> ADP + 4-Phospho-L-aspartate (R00480, EC 2.7.2.4). Catalysed by aspartate kinase: SD1155_08790.
Step 2: 4-Phospho-L-aspartate => L-Aspartate 4-semialdehyde. L-Aspartate 4-semialdehyde + Orthophosphate + NADP+ <=> 4-Phospho-L-aspartate + NADPH + H+ (R02291, EC 1.2.1.11). Catalysed by aspartate-semialdehyde dehydrogenase: SD1155_09120.
Step 3: L-Aspartate 4-semialdehyde => (2S,4S)-4-Hydroxy-2,3,4,5-tetrahydrodipicolinate. L-Aspartate 4-semialdehyde + Pyruvate <=> (2S,4S)-4-Hydroxy-2,3,4,5-tetrahydrodipicolinate + H2O (R10147, EC 4.3.3.7). Catalysed by 4-hydroxy-tetrahydrodipicolinate synthase: SD1155_09125.
Step 4: (2S,4S)-4-Hydroxy-2,3,4,5-tetrahydrodipicolinate => 2,3,4,5-Tetrahydrodipicolinate. 2,3,4,5-Tetrahydrodipicolinate + NAD+ + H2O <=> (2S,4S)-4-Hydroxy-2,3,4,5-tetrahydrodipicolinate + NADH + H+ (R04198, EC 1.17.1.8). Catalysed by 4-hydroxy-tetrahydrodipicolinate reductase: SD1155_09130. Alternatively: 2,3,4,5-Tetrahydrodipicolinate + NADP+ + H2O <=> (2S,4S)-4-Hydroxy-2,3,4,5-tetrahydrodipicolinate + NADPH + H+ (R04199, EC 1.17.1.8). Catalysed by 4-hydroxy-tetrahydrodipicolinate reductase: SD1155_09130.
Step 5: 2,3,4,5-Tetrahydrodipicolinate => N-Acetyl-L-2-amino-6-oxopimelate. 2,3,4,5-Tetrahydrodipicolinate + Acetyl-CoA + H2O <=> N-Acetyl-L-2-amino-6-oxopimelate + CoA (R04364, EC 2.3.1.89). Catalysed by tetrahydrodipicolinate N-acetyltransferase: dapD (SD1155_09135).
Step 6: N-Acetyl-L-2-amino-6-oxopimelate => N6-Acetyl-LL-2,6-diaminoheptanedioate. N6-Acetyl-LL-2,6-diaminoheptanedioate + 2-Oxoglutarate <=> N-Acetyl-L-2-amino-6-oxopimelate + L-Glutamate (R04467, EC 2.6.1.-). Catalysed by aminotransferase: SD1155_07520.
Step 7: N6-Acetyl-LL-2,6-diaminoheptanedioate <=> LL-2,6-Diaminoheptanedioate. Reaction R02733. No gene is listed for this step.
Step 8: LL-2,6-Diaminoheptanedioate <=> meso-2,6-Diaminoheptanedioate. Reaction R02735. No gene is listed for this step.
Step 9: meso-2,6-Diaminoheptanedioate => L-Lysine. meso-2,6-Diaminoheptanedioate <=> L-Lysine + CO2 (R00451, EC 4.1.1.20). Catalysed by diaminopimelate decarboxylase: lysA (SD1155_09150).

Reaction sequence 2 (genes listed for only part of it)
Step 1: L-Aspartate => 4-Phospho-L-aspartate. Reaction R00480 (SD1155_08790), as in step 1 of reaction sequence 1.
Step 2: 4-Phospho-L-aspartate => L-Aspartate 4-semialdehyde. Reaction R02291 (SD1155_09120), as in step 2 of reaction sequence 1.
Step 3: L-Aspartate 4-semialdehyde => (2S,4S)-4-Hydroxy-2,3,4,5-tetrahydrodipicolinate. Reaction R10147 (SD1155_09125), as in step 3 of reaction sequence 1.
Step 4: (2S,4S)-4-Hydroxy-2,3,4,5-tetrahydrodipicolinate => 2,3,4,5-Tetrahydrodipicolinate. Reaction R04198 (SD1155_09130), as in step 4 of reaction sequence 1. Alternatively: Reaction R04199 (SD1155_09130), as in step 4 of reaction sequence 1.
Step 5: 2,3,4,5-Tetrahydrodipicolinate => N-Succinyl-2-L-amino-6-oxoheptanedioate. Reaction R04365. No gene is listed for this step.
Step 6: N-Succinyl-2-L-amino-6-oxoheptanedioate <=> N-Succinyl-LL-2,6-diaminoheptanedioate. N-Succinyl-LL-2,6-diaminoheptanedioate + 2-Oxoglutarate <=> N-Succinyl-2-L-amino-6-oxoheptanedioate + L-Glutamate (R04475, EC 2.6.1.17). Catalysed by acetylornithine/N-succinyldiaminopimelate aminotransferase: SD1155_09710.
Step 7: N-Succinyl-LL-2,6-diaminoheptanedioate => LL-2,6-Diaminoheptanedioate. N-Succinyl-LL-2,6-diaminoheptanedioate + H2O <=> Succinate + LL-2,6-Diaminoheptanedioate (R02734, EC 3.5.1.18). Catalysed by succinyl-diaminopimelate desuccinylase: SD1155_03060, SD1155_04000, SD1155_10785, SD1155_02920.
Step 8: LL-2,6-Diaminoheptanedioate <=> meso-2,6-Diaminoheptanedioate. Reaction R02735. No gene is listed for this step.
Step 9: meso-2,6-Diaminoheptanedioate => L-Lysine. Reaction R00451 (lysA), as in step 9 of reaction sequence 1.

Further reactions
  UDP-N-acetylmuramoyl-L-alanyl-gamma-D-glutamyl-meso-2,6-diaminopimelate => UDP-N-acetylmuramoyl-L-alanyl-D-glutamyl-6-carboxy-L-lysyl-D-alanyl-D-alanine. ATP + UDP-N-acetylmuramoyl-L-alanyl-gamma-D-glutamyl-meso-2,6-diaminopimelate + D-Alanyl-D-alanine <=> ADP + Orthophosphate + UDP-N-acetylmuramoyl-L-alanyl-D-glutamyl-6-carboxy-L-lysyl-D-alanyl-D-alanine (R04617, EC 6.3.2.10). Catalysed by UDP-N-acetylmuramoyl-tripeptide--D-alanyl-D-alanine ligase: SD1155_00120.
  L-Homoserine <=> L-Aspartate 4-semialdehyde. L-Homoserine + NAD+ <=> L-Aspartate 4-semialdehyde + NADH + H+ (R01773, EC 1.1.1.3). Catalysed by homoserine dehydrogenase: SD1155_08795.
  L-Homoserine <=> L-Aspartate 4-semialdehyde. L-Homoserine + NADP+ <=> L-Aspartate 4-semialdehyde + NADPH + H+ (R01775, EC 1.1.1.3). Catalysed by homoserine dehydrogenase: SD1155_08795.

This pathway is Lysine biosynthesis - Sulfitobacter donghicola.
KEGG pathway sdo00300
Class: Metabolism > Amino acid metabolism
